Organism: Sutterella wadsworthensis HGA0223. Proteins placed by automatic annotation (unreviewed entries).

Sub-pathway: biotin from 7,8-diaminononanoate
Step 2 of 2: biotin synthase (EC 2.8.1.6). Genes: bioB (HMPREF1476_01389, S3CEJ8)
  (4R,5S)-dethiobiotin + (sulfur carrier)-SH + 2 reduced [2Fe-2S]-[ferredoxin] + 2 S-adenosyl-L-methionine = (sulfur carrier)-H + biotin + 2 5'-deoxyadenosine + 2 L-methionine + 2 oxidized [2Fe-2S]-[ferredoxin] [RHEA:22060]

Pathway: biotin biosynthesis (cofactor biosynthesis) in Sutterella wadsworthensis HGA0223.
